# Cytoskeleton organisation > actin and tubulin folding > Prefoldin co-chaperone complex > component PFD2

Organism: Lolium perenne
Source: MapMan bin assignment (PLAZA 5.0)

Genes assigned to this bin (2):
- V3.Lp_chr4_0G15366
- V3.Lp_chr3_0G17524

Identifier: 20.3.2.2
Parent bin: Cytoskeleton organisation > actin and tubulin folding > Prefoldin co-chaperone complex
